Organism: Agromyces atrinae. Proteins placed by automatic annotation (unreviewed entries).

Member: molybdopterin molybdotransferase (EC 2.10.1.1). Genes: ESP50_15680 (A0A4Q2M8A8)
  adenylyl-molybdopterin + molybdate = Mo-molybdopterin + AMP + H(+) [RHEA:35047]
Member: GTP 3',8-cyclase (EC 4.1.99.22). Genes: moaA (ESP50_15610, A0A4V1R1Z3)
  GTP + AH2 + S-adenosyl-L-methionine = (8S)-3',8-cyclo-7,8-dihydroguanosine 5'-triphosphate + 5'-deoxyadenosine + L-methionine + A + H(+) [RHEA:49576]
Member: cyclic pyranopterin monophosphate synthase (EC 4.6.1.17). Genes: moaC (ESP50_15675, A0A4Q2M0Y3)
  (8S)-3',8-cyclo-7,8-dihydroguanosine 5'-triphosphate = cyclic pyranopterin phosphate + diphosphate [RHEA:49580]
Other members. Genes: ESP50_15600 (A0A4V1R200)

Pathway: molybdopterin biosynthesis (cofactor biosynthesis) in Agromyces atrinae.
